Organism: Pontixanthobacter luteolus. Proteins placed by automatic annotation (unreviewed entries).

Member: 3-deoxy-8-phosphooctulonate synthase (EC 2.5.1.55). Genes: kdsA (GRI43_11130, A0A6I4V1B4)
  D-arabinose 5-phosphate + phosphoenolpyruvate + H2O = 3-deoxy-alpha-D-manno-2-octulosonate-8-phosphate + phosphate [RHEA:14053]

Pathway: lipopolysaccharide biosynthesis (bacterial outer membrane biogenesis) in Pontixanthobacter luteolus.
